alpha-Linolenic acid metabolism - Zootoca vivipara (common lizard)
KEGG pathway zvi00592
Organism: Zootoca vivipara (common lizard) (Eukaryotes > Animals > Reptiles > Squamata)
The steps and any description are KEGG's general ones. This genome's genes are matched to them by orthology.
Class: Metabolism > Lipid metabolism

Reactions
* OPC8-CoA => trans-2-Enoyl-OPC8-CoA. OPC8-CoA + FAD <=> trans-2-Enoyl-OPC8-CoA + FADH2 (R07888, EC 1.3.3.6). Catalysed by acyl-CoA oxidase: ACOX1 (118079851), ACOX3 (118083640).
* 3-Oxo-OPC8-CoA => OPC6-CoA. OPC6-CoA + Acetyl-CoA <=> CoA + 3-Oxo-OPC8-CoA (R07891, EC 2.3.1.16). Catalysed by acetyl-CoA acyltransferase 1: ACAA1 (118091860).
* OPC6-CoA => trans-2-Enoyl-OPC6-CoA. OPC6-CoA + FAD <=> trans-2-Enoyl-OPC6-CoA + FADH2 (R07892, EC 1.3.3.6). Catalysed by acyl-CoA oxidase: ACOX1, ACOX3.
* 3-Oxo-OPC6-CoA => OPC4-CoA. OPC4-CoA + Acetyl-CoA <=> CoA + 3-Oxo-OPC6-CoA (R07895, EC 2.3.1.16). Catalysed by acetyl-CoA acyltransferase 1: ACAA1.
* OPC4-CoA => trans-2-Enoyl-OPC4-CoA. OPC4-CoA + FAD <=> trans-2-Enoyl-OPC4-CoA + FADH2 (R07896, EC 1.3.3.6). Catalysed by acyl-CoA oxidase: ACOX1, ACOX3.
* 3-Oxo-OPC4-CoA => (+)-7-Isojasmonic acid CoA. (+)-7-Isojasmonic acid CoA + Acetyl-CoA <=> CoA + 3-Oxo-OPC4-CoA (R07899, EC 2.3.1.16). Catalysed by acetyl-CoA acyltransferase 1: ACAA1.
* (9Z,12Z,15Z)-Octadecatrienoic acid => Stearidonic acid. (9Z,12Z,15Z)-Octadecatrienoic acid + Reduced acceptor + Oxygen <=> Stearidonic acid + Acceptor + 2 H2O (R07861, EC 1.14.19.-). Catalysed by acyl-CoA 6-desaturase (Delta-6 desaturase): 118089026.
* Phosphatidylcholine => (9Z,12Z,15Z)-Octadecatrienoic acid. Phosphatidylcholine + H2O <=> 1-Acyl-sn-glycero-3-phosphocholine + (9Z,12Z,15Z)-Octadecatrienoic acid (R07859, EC 3.1.1.4). Catalysed by secretory phospholipase A2: PLA2G3 (118076080), PLA2G1B (118076109), LOC118076366 (118076366), PLA2G12A (118084124), LOC118085264 (118085264), LOC118086305 (118086305), 118086806, LOC118086807 (118086807), LOC118087393 (118087393), LOC118087869 (118087869), PLA2G10 (118092865), PLA2G12B (118096347), PROCA1 (118097059); phospholipase B1, membrane-associated: 118082692, PLB1 (118083254); cytosolic phospholipase A2: 118075436, 118083493, 118083547, 118083562, 118083572, 118083582, 118083588, 118083601, PLA2G4F (118083607), 118087182, 118087251, PLA2G4A (118088567), 118094147, 118094148, 118094149; HRAS-like suppressor 3: 118075661, 118091976.
* Phosphatidylcholine => (9Z,12Z,15Z)-Octadecatrienoic acid. Phosphatidylcholine + H2O <=> 2-Acyl-sn-glycero-3-phosphocholine + (9Z,12Z,15Z)-Octadecatrienoic acid (R07860, EC 3.1.1.32). Catalysed by HRAS-like suppressor 3: 118075661, 118091976.
